Folate Metabolism in Mycobacterium mantenii DSM 45255
Subsystem of EMBL GEMs Mycobacterium mantenii DSM 45255, a genome-scale metabolic model of Mycobacterium mantenii DSM 45255. It holds 12 reactions and 14 genes.
The model file names no subsystems; reactions are grouped by the subsystem or pathway that their identifiers have in BiGG, VMH, KEGG or MetaCyc, so a group may be only a fragment of its pathway.

1. Folate reductase, EC 1.5.1.3
   NADPH + Folate => 7,8-Dihydrofolate + NADP+  (cytosol)
   Genes: WP_083096450.1

2. Glycolaldehyde dehydrogenase, EC 1.2.1.21
   Glycolaldehyde + H2O + NAD+ => Glycolate + 2 H+ + NADH  (cytosol)
   Genes: WP_083092659.1 or WP_083096027.1 or WP_083096111.1 or WP_083098435.1

3. Glycine Cleavage System, EC 2.1.2.10
   Glycine + NAD+ + 5,6,7,8-Tetrahydrofolate => CO2 + 5,10-Methylenetetrahydrofolate + NADH + Ammonium  (cytosol)
   Genes: WP_083096518.1

4. Methylenetetrahydrofolate dehydrogenase (NADP), EC 1.5.1.5
   5,10-Methylenetetrahydrofolate + NADP+ <=> 5,10-Methenyltetrahydrofolate + NADPH  (cytosol)
   Genes: WP_083098853.1

5. Methenyltetrahydrofolate cyclohydrolase, EC 3.5.4.9
   H2O + 5,10-Methenyltetrahydrofolate <=> 10-Formyltetrahydrofolate + H+  (cytosol)
   Genes: WP_083098853.1

6. Tetrahydrofolate aminomethyltransferase, EC 2.1.2.10
   H2O + 5,10-Methenyltetrahydrofolate => 5-Formyltetrahydrofolate + H+  (cytosol)

7. Aminomethyltransferase, EC 2.1.2.10
   5-Formyltetrahydrofolate + H+ => H2O + 5,10-Methenyltetrahydrofolate  (cytosol)
   Genes: WP_083099967.1

8. 5 formethyltetrahydrofolate cyclo ligase, EC 6.3.3.2
   5-Formyltetrahydrofolate + ATP => ADP + 5,10-Methenyltetrahydrofolate + Phosphate  (cytosol)
   Genes: WP_083096883.1

9. Methylenetetrahydrofolate dehydrogenase  NAD, EC 1.5.1.15
   5,10-Methylenetetrahydrofolate + NAD+ => 5,10-Methenyltetrahydrofolate + NADH  (cytosol)
   Genes: WP_067832297.1 or WP_083098853.1

10. 5 10 methylenetetrahydrofolatereductase  NADPH, EC 1.5.1.20
   2 H+ + 5,10-Methylenetetrahydrofolate + NADPH => 5-Methyltetrahydrofolate + NADP+  (cytosol)
   Genes: WP_083094557.1

11. 2-amino-4-hydroxy-6-hydroxymethyldihydropteridine diphosphokinase
   ATP + 2 Amino 4 hydroxy 6 hydroxymethyl 7 8 dihydropteridine => AMP + H+ + 2 Amino 4 hydroxy 6 hydroxymethyl 7 8 dihydropteridine diphosphate  (cytosol)
   Genes: WP_083099006.1

12. Dihydropteroate synthase, EC 2.5.1.15
   4-Aminobenzoate + 2 Amino 4 hydroxy 6 hydroxymethyl 7 8 dihydropteridine diphosphate => Dihydropteroate + Diphosphate  (cytosol)
   Genes: WP_083095370.1 or WP_083099003.1

Genes: WP_083095370.1, WP_083099003.1, WP_083096450.1, WP_083099967.1, WP_083096883.1, WP_083092659.1, WP_083096027.1, WP_083096111.1, WP_083098435.1, WP_083096518.1, WP_083099006.1, WP_083098853.1, WP_067832297.1, WP_083094557.1